MapMan bin: Photosynthesis > photophosphorylation > cyclic electron flow > PGR5-PGRL1 complex
Species: Cucumis sativus L.
Database: MapMan bin assignment (PLAZA 5.0)
Identifier: 1.1.6.1
Parent bin: Photosynthesis > photophosphorylation > cyclic electron flow
Child terms with annotated genes: Photosynthesis > photophosphorylation > cyclic electron flow > PGR5-PGRL1 complex > component PGR5 (2); Photosynthesis > photophosphorylation > cyclic electron flow > PGR5-PGRL1 complex > component PGRL1 (1)

Photosynthesis > photophosphorylation > cyclic electron flow > PGR5-PGRL1 complex > component PGR5 (2):
CsaV3_3G011780, CsaV3_2G012500

Photosynthesis > photophosphorylation > cyclic electron flow > PGR5-PGRL1 complex > component PGRL1 (1):
CsaV3_3G003430
